Gluconeogenesis in Mycobacterium sinensis

Class: Carbohydrate biosynthesis. Proteins placed by automatic annotation (unreviewed entries).

Member: phosphoenolpyruvate carboxykinase (GTP) (EC 4.1.1.32). Genes: pckA (JDM601_0174, F5YXX4)
  oxaloacetate + GTP = phosphoenolpyruvate + GDP + CO2 [RHEA:10388]
Member: fructose-bisphosphatase (EC 3.1.3.11). Genes: glpX (JDM601_1051, F5YUI8)
  beta-D-fructose 1,6-bisphosphate + H2O = beta-D-fructose 6-phosphate + phosphate [RHEA:11064]
Member: glucose-6-phosphate isomerase (EC 5.3.1.9). Genes: pgi (JDM601_0892, F5YT64)
  alpha-D-glucose 6-phosphate = beta-D-fructose 6-phosphate [RHEA:11816]
Member: triose-phosphate isomerase (EC 5.3.1.1). Genes: tpiA (JDM601_2274, F5YUP3)
  D-glyceraldehyde 3-phosphate = dihydroxyacetone phosphate [RHEA:18585]
Member: pyruvate carboxylase (EC 6.4.1.1). Genes: pca (JDM601_2670, F5YYB7)
  hydrogencarbonate + pyruvate + ATP = oxaloacetate + ADP + phosphate + H(+) [RHEA:20844]
